Pentose and glucuronate interconversions in Gardnerella lacydonensis
Subsystem of 698956.3 (emmamglass/Gardnerella_Pangenome), a genome-scale metabolic model of Gardnerella lacydonensis. It holds 7 reactions and 7 genes.
The model file names no subsystems; reactions are grouped by the subsystem or pathway that their identifiers have in BiGG, VMH, KEGG or MetaCyc, so a group may be only a fragment of its pathway.
Gene identifiers with a prefix, such as gvg:HMPREF0421_21244, appear to be sequence matches in KEGG and can belong to other species.

1. Xylulokinase, EC 2.7.1.17
   D-Lyxulose + ATP <=> D-Xylulose5-phosphate + ADP + H+  (cytosol)
   Genes: gvg:HMPREF0421_21244

2. L-ribulose-5-phosphate 4-epimerase, EC 5.1.3.4
   L-ribulose-5-phosphate <=> D-Xylulose5-phosphate  (cytosol)
   Genes: gvh:HMPREF9231_1182

3. 2-Dehydro-3-Deoxy-D-Pentonate Glycolaldehyde-Lyase (Pyruvate-Forming), EC 4.1.2.28
   2-Dehydro-3-deoxy-D-xylonate <=> Pyruvate + Glycolaldehyde  (cytosol)
   Genes: est:DN752_12410 or gvh:HMPREF9231_0874

4. GALU, EC 2.7.7.9
   UTP + Glucose-1-phosphate <=> PPi + UDP-glucose  (cytosol)
   Genes: gvh:HMPREF9231_0746

5. ATP:D-ribulose 5-phosphotransferase, EC 2.7.1.16
   alpha-D-Ribulose + ATP <=> ADP + H+ + D-Ribulose5-phosphate  (cytosol)
   Genes: lpl:lp_3556

6. L-Arabinose aldose-ketose-isomerase, EC 5.3.1.4
   alpha-L-Arabinose <=> L-Ribulose  (cytosol)
   Genes: gvh:HMPREF9231_1181

7. ATP:L-ribulose 5-phosphotransferase, EC 2.7.1.16
   L-Ribulose + ATP <=> L-ribulose-5-phosphate + ADP + H+  (cytosol)
   Genes: lpl:lp_3556

Genes: gvg:HMPREF0421_21244, est:DN752_12410, gvh:HMPREF9231_0874, gvh:HMPREF9231_0746, gvh:HMPREF9231_1182, lpl:lp_3556, gvh:HMPREF9231_1181